MapMan bin: Cellular respiration > tricarboxylic acid cycle > succinate dehydrogenase complex > assembly > flavinylation factor (SDHAF2)
Species: Hordeum vulgare
Database: MapMan bin assignment (PLAZA 5.0)
Identifier: 2.3.6.2.1
Parent bin: Cellular respiration > tricarboxylic acid cycle > succinate dehydrogenase complex > assembly

Genes assigned to this bin (1):
- Horvu_MOREX_5H01G630900
